A KEGG organism pathway
Organism: Novosphingobium rhizosphaerae (Prokaryotes > Bacteria > Alphaproteobacteria > Novosphingobium)
Genes are placed on KEGG's reference pathway by orthology. The organism may not use every step.
Only part of this genome's gene assignments is listed here.

[Reactions]
Phenylpyruvate <=> L-Phenylalanine. L-Phenylalanine + 2-Oxoglutarate <=> Phenylpyruvate + L-Glutamate (R00694, EC 2.6.1.9). Catalysed by histidinol-phosphate aminotransferase: hisC (R9J51_04470).

Name of this pathway: Phenylalanine metabolism - Novosphingobium rhizosphaerae
KEGG pathway nrz00360
Class: Metabolism > Amino acid metabolism
